One subsystem of Path2Models BMID000000141470, a genome-scale metabolic model of Gibberella zeae (strain PH-1 / ATCC MYA-4620 / FGSC 9075 / NRRL 31084): 1 reaction and 2 genes.
The model assigns no subsystems; reactions are grouped by the KEGG pathway of their KEGG reaction, so a group may be only a fragment of its pathway. Arrows are two-way because the pipeline did not curate directions.

- H2O + dTDP-4-dehydro-6-deoxy-alpha-D-glucose <=> dTDP-alpha-D-glucose in the intracellular. dTDPglucose 4,6-hydro-lyase (EC 4.2.1.46), encoded by FG02355_1 or FG05467_1.

Genes: FG02355_1, FG05467_1

Subsystem: Biosynthesis of vancomycin group antibiotics